AGORA2 Alkaliphilus transvaalensis ATCC 700919: Terpenoid backbone biosynthesis
Organism: Alkaliphilus transvaalensis ATCC 700919
14 reactions and 8 genes.

1. 1-deoxy-D-xylulose 5-phosphate synthase (DXPS), EC 4.1.3.37
   Glyceraldehyde 3-phosphate + proton + Pyruvate → Carbon dioxide + 1-deoxy-D-xylulose 5-phosphate  (cytosol)
   Genes: T335_RS0101020

2. 1-deoxy-D-xylulose reductoisomerase, reversible (DXPRIr), EC 1.1.1.267
   1-deoxy-D-xylulose 5-phosphate + proton + Nicotinamide adenine dinucleotide phosphate - reduced ⇌ 2-C-methyl-D-erythritol 4-phosphate + Nicotinamide adenine dinucleotide phosphate  (cytosol)
   Genes: T335_RS0101900

3. 2-C-methyl-D-erythritol 4-phosphate cytidylyltransferase (MEPCT), EC 2.7.7.60
   2-C-methyl-D-erythritol 4-phosphate + CTP + proton → 4-(cytidine 5-diphospho)-2-C-methyl-D-erythritol + Diphosphate  (cytosol)
   Genes: T335_RS0114155

4. 4-(cytidine 5-diphospho)-2-C-methyl-D-erythritol kinase (CDPMEK), EC 2.7.1.148
   4-(cytidine 5-diphospho)-2-C-methyl-D-erythritol + ATP → 2-phospho-4-(cytidine 5-diphospho)-2-C-methyl-D-erythritol + ADP + proton  (cytosol)
   Genes: T335_RS0107275

5. 2-C-methyl-D-erythritol 2,4-cyclodiphosphate synthase (MECDPS), EC 4.6.1.12
   2-phospho-4-(cytidine 5-diphospho)-2-C-methyl-D-erythritol → 2-C-methyl-D-erythritol 2,4-cyclodiphosphate + CMP  (cytosol)
   Genes: T335_RS0114150

6. 2C-methyl-D-erythritol 2,4 cyclodiphosphate dehydratase (MECDPDH2), EC 1.17.7.1
   2-C-methyl-D-erythritol 2,4-cyclodiphosphate + Nicotinamide adenine dinucleotide - reduced → 1-hydroxy-2-methyl-2-(E)-butenyl 4-diphosphate + Water + Nicotinamide adenine dinucleotide  (cytosol)
   Genes: T335_RS0101910

7. 1-hydroxy-2-methyl-2-(E)-butenyl 4-diphosphate reductase (dmpp) (DMPPS), EC 1.17.1.2
   1-hydroxy-2-methyl-2-(E)-butenyl 4-diphosphate + proton + Nicotinamide adenine dinucleotide - reduced → Dimethylallyl diphosphate + Water + Nicotinamide adenine dinucleotide  (cytosol)
   Genes: T335_RS0112705

8. 4-hydroxy-3-methylbut-2-enyl diphosphate reductase (NADP), reversible (DMPPS2r), EC 1.17.1.2
   1-hydroxy-2-methyl-2-(E)-butenyl 4-diphosphate + proton + Nicotinamide adenine dinucleotide phosphate - reduced ⇌ Dimethylallyl diphosphate + Water + Nicotinamide adenine dinucleotide phosphate  (cytosol)
   Genes: T335_RS0112705

9. 1-hydroxy-2-methyl-2-(E)-butenyl 4-diphosphate reductase (ipdp) (IPDPS), EC 1.17.1.2
   1-hydroxy-2-methyl-2-(E)-butenyl 4-diphosphate + proton + Nicotinamide adenine dinucleotide - reduced → Water + Isopentenyl diphosphate + Nicotinamide adenine dinucleotide  (cytosol)
   Genes: T335_RS0112705

10. geranylgeranyltranstransferase (GGTT), EC 2.5.1.81
   2-trans,6-trans,10-trans-geranylgeranyl diphosphate(3-) + Isopentenyl diphosphate → all-trans-Pentaprenyl diphosphate + Diphosphate  (cytosol)
   Genes: T335_RS0101350

11. trans-pentaprenyltranstransferase (PPTT), EC 2.5.1.90
   Isopentenyl diphosphate + all-trans-Pentaprenyl diphosphate → all-trans-Hexaprenyl diphosphate + Diphosphate  (cytosol)
   Genes: T335_RS0101350

12. trans-hexaprenyltranstransferase (HEXTT), EC 2.5.1.30
   all-trans-Hexaprenyl diphosphate + Isopentenyl diphosphate → all-trans-Heptaprenyl diphosphate + Diphosphate  (cytosol)
   Genes: T335_RS0101350 and unknown gene

13. all-trans-Heptaprenyltransferase (HETT), EC 2.5.1.90
   all-trans-Heptaprenyl diphosphate + Isopentenyl diphosphate → all-trans-Octaprenyl diphosphate + Diphosphate  (cytosol)

14. isopentenyl-diphosphateNAD(P)+ oxidoreductase (IPDPS2), EC 1.17.1.2
   1-hydroxy-2-methyl-2-(E)-butenyl 4-diphosphate + proton + Nicotinamide adenine dinucleotide phosphate - reduced → Water + Isopentenyl diphosphate + Nicotinamide adenine dinucleotide phosphate  (cytosol)
   Genes: T335_RS0112705

Genes: T335_RS0107275, T335_RS0112705, T335_RS0101900, T335_RS0101020, T335_RS0101350, T335_RS0101910, T335_RS0114150, T335_RS0114155